A KEGG organism pathway
Organism: Meiothermus ruber DSM 1279 (Prokaryotes > Bacteria > Deinococcota > Meiothermus)
The steps and any description are KEGG's general ones. This genome's genes are matched to them by orthology.

[Reactions]
  L-Tyrosine => L-Tyrosyl-tRNA(Tyr). ATP + L-Tyrosine + tRNA(Tyr) <=> AMP + Diphosphate + L-Tyrosyl-tRNA(Tyr) (R02918, EC 6.1.1.1). Catalysed by tyrosyl-tRNA synthetase: Mrub_0845.
  L-Alanine => L-Alanyl-tRNA. ATP + L-Alanine + tRNA(Ala) <=> AMP + Diphosphate + L-Alanyl-tRNA (R03038, EC 6.1.1.7). Catalysed by alanyl-tRNA synthetase: Mrub_2952, Mrub_0209.
  L-Arginine => L-Arginyl-tRNA(Arg). ATP + L-Arginine + tRNA(Arg) <=> AMP + Diphosphate + L-Arginyl-tRNA(Arg) (R03646, EC 6.1.1.19). Catalysed by arginyl-tRNA synthetase: Mrub_0329.
  L-Aspartate => L-Aspartyl-tRNA(Asn). ATP + L-Aspartate + tRNA(Asn) <=> AMP + Diphosphate + L-Aspartyl-tRNA(Asn) (R03647, EC 6.1.1.23). Catalysed by nondiscriminating aspartyl-tRNA synthetase: Mrub_2287.
  L-Asparagine => L-Asparaginyl-tRNA(Asn). ATP + L-Asparagine + tRNA(Asn) <=> AMP + Diphosphate + L-Asparaginyl-tRNA(Asn) (R03648, EC 6.1.1.22). Catalysed by asparaginyl-tRNA synthetase: Mrub_2127.
  L-Asparaginyl-tRNA(Asn) => L-Aspartyl-tRNA(Asn). L-Asparaginyl-tRNA(Asn) + L-Glutamate + Orthophosphate + ADP <=> L-Aspartyl-tRNA(Asn) + L-Glutamine + ATP + H2O (R04212, EC 6.3.5.6). Catalysed by aspartyl-tRNA(Asn)/glutamyl-tRNA(Gln) amidotransferase subunit A: Mrub_1500; aspartyl-tRNA(Asn)/glutamyl-tRNA(Gln) amidotransferase subunit B: Mrub_0076; aspartyl-tRNA(Asn)/glutamyl-tRNA(Gln) amidotransferase subunit C: Mrub_1707.
  L-Cysteine => L-Cysteinyl-tRNA(Cys). ATP + L-Cysteine + tRNA(Cys) <=> AMP + Diphosphate + L-Cysteinyl-tRNA(Cys) (R03650, EC 6.1.1.16). Catalysed by cysteinyl-tRNA synthetase: Mrub_1805.
  L-Glutamine => Glutaminyl-tRNA. ATP + L-Glutamine + tRNA(Gln) <=> AMP + Diphosphate + Glutaminyl-tRNA (R03652, EC 6.1.1.18). Catalysed by glutaminyl-tRNA synthetase: Mrub_1755.
  Glutaminyl-tRNA => L-Glutamyl-tRNA(Gln). Glutaminyl-tRNA + L-Glutamate + Orthophosphate + ADP <=> L-Glutamyl-tRNA(Gln) + L-Glutamine + ATP + H2O (R03905, EC 6.3.5.7). Catalysed by aspartyl-tRNA(Asn)/glutamyl-tRNA(Gln) amidotransferase subunit A: Mrub_1500; aspartyl-tRNA(Asn)/glutamyl-tRNA(Gln) amidotransferase subunit B: Mrub_0076; aspartyl-tRNA(Asn)/glutamyl-tRNA(Gln) amidotransferase subunit C: Mrub_1707.
  Glycine => Glycyl-tRNA(Gly). ATP + Glycine + tRNA(Gly) <=> AMP + Diphosphate + Glycyl-tRNA(Gly) (R03654, EC 6.1.1.14). Catalysed by glycyl-tRNA synthetase: Mrub_1861.
  L-Histidine => L-Histidyl-tRNA(His). ATP + L-Histidine + tRNA(His) <=> AMP + Diphosphate + L-Histidyl-tRNA(His) (R03655, EC 6.1.1.21). Catalysed by histidyl-tRNA synthetase: Mrub_1558.
  L-Isoleucine => L-Isoleucyl-tRNA(Ile). ATP + L-Isoleucine + tRNA(Ile) <=> AMP + Diphosphate + L-Isoleucyl-tRNA(Ile) (R03656, EC 6.1.1.5). Catalysed by isoleucyl-tRNA synthetase: Mrub_1360.
  L-Leucine => L-Leucyl-tRNA. ATP + L-Leucine + tRNA(Leu) <=> AMP + Diphosphate + L-Leucyl-tRNA (R03657, EC 6.1.1.4). Catalysed by leucyl-tRNA synthetase: Mrub_1074.
  L-Lysine => L-Lysyl-tRNA. ATP + L-Lysine + tRNA(Lys) <=> AMP + Diphosphate + L-Lysyl-tRNA (R03658, EC 6.1.1.6). Catalysed by lysyl-tRNA synthetase, class II: Mrub_1491.
  L-Methionine => L-Methionyl-tRNA. ATP + L-Methionine + tRNA(Met) <=> AMP + Diphosphate + L-Methionyl-tRNA (R03659, EC 6.1.1.10). Catalysed by methionyl-tRNA synthetase: Mrub_1350.
  L-Methionyl-tRNA + 10-Formyltetrahydrofolate <=> Tetrahydrofolate + N-Formylmethionyl-tRNA (R03940, EC 2.1.2.9). Catalysed by methionyl-tRNA formyltransferase: Mrub_2183.
  L-Phenylalanine => L-Phenylalanyl-tRNA(Phe). ATP + L-Phenylalanine + tRNA(Phe) <=> AMP + Diphosphate + L-Phenylalanyl-tRNA(Phe) (R03660, EC 6.1.1.20). Catalysed by phenylalanyl-tRNA synthetase alpha chain: Mrub_2674; phenylalanyl-tRNA synthetase beta chain: Mrub_2673.
  L-Proline => L-Prolyl-tRNA(Pro). ATP + L-Proline + tRNA(Pro) <=> AMP + Diphosphate + L-Prolyl-tRNA(Pro) (R03661, EC 6.1.1.15). Catalysed by prolyl-tRNA synthetase: Mrub_0469.
  L-Serine => L-Seryl-tRNA(Ser). ATP + L-Serine + tRNA(Ser) <=> AMP + Diphosphate + L-Seryl-tRNA(Ser) (R03662, EC 6.1.1.11). Catalysed by seryl-tRNA synthetase: Mrub_1706.
  L-Threonine => L-Threonyl-tRNA(Thr). ATP + L-Threonine + tRNA(Thr) <=> AMP + Diphosphate + L-Threonyl-tRNA(Thr) (R03663, EC 6.1.1.3). Catalysed by threonyl-tRNA synthetase: Mrub_1192.
  L-Tryptophan => L-Tryptophanyl-tRNA(Trp). ATP + L-Tryptophan + tRNA(Trp) <=> AMP + Diphosphate + L-Tryptophanyl-tRNA(Trp) (R03664, EC 6.1.1.2). Catalysed by tryptophanyl-tRNA synthetase: Mrub_0935.
  L-Valine => L-Valyl-tRNA(Val). ATP + L-Valine + tRNA(Val) <=> AMP + Diphosphate + L-Valyl-tRNA(Val) (R03665, EC 6.1.1.9). Catalysed by valyl-tRNA synthetase: Mrub_2239.
  L-Aspartate => L-Aspartyl-tRNA(Asp). tRNA(Asp) + L-Aspartate + ATP <=> L-Aspartyl-tRNA(Asp) + Diphosphate + AMP (R05577, EC 6.1.1.12, 6.1.1.23). Catalysed by aspartyl-tRNA synthetase: Mrub_1559; nondiscriminating aspartyl-tRNA synthetase: Mrub_2287.
  L-Glutamate => L-Glutamyl-tRNA(Glu). tRNA(Glu) + L-Glutamate + ATP <=> L-Glutamyl-tRNA(Glu) + Diphosphate + AMP (R05578, EC 6.1.1.17). Catalysed by glutamyl-tRNA synthetase: Mrub_2579.
  L-Serine => L-Seryl-tRNA(Sec). ATP + L-Serine + tRNA(Sec) <=> AMP + Diphosphate + L-Seryl-tRNA(Sec) (R08218, EC 6.1.1.11). Catalysed by seryl-tRNA synthetase: Mrub_1706.

[Other genes on the map]
  Mrub_R0022: tRNA-Ala [K14218]
  Mrub_R0047: tRNA-Ala [K14218]
  Mrub_R0042: tRNA-Ala [K14218]
  Mrub_R0032: tRNA-Arg [K14219]
  Mrub_R0048: tRNA-Arg [K14219]
  Mrub_R0056: tRNA-Arg [K14219]
  Mrub_R0001: tRNA-Arg [K14219]
  Mrub_R0049: tRNA-Asn [K14220]
  Mrub_R0018: tRNA-Asp [K14221]
  Mrub_R0011: tRNA-Cys [K14222]
  Mrub_R0003: tRNA-Gln [K14223]
  Mrub_R0040: tRNA-Gln [K14223]
  Mrub_R0014: tRNA-Glu [K14224]
  Mrub_R0004: tRNA-Glu [K14224]
  Mrub_R0033: tRNA-Gly [K14225]
  Mrub_R0019: tRNA-Gly [K14225]
  Mrub_R0051: tRNA-Gly [K14225]
  Mrub_R0027: tRNA-Gly [K14225]
  Mrub_R0039: tRNA-His [K14226]
  Mrub_R0009: tRNA-Ile [K14227]
  Mrub_R0030: tRNA-Leu [K14228]
  Mrub_R0025: tRNA-Leu [K14228]
  Mrub_R0002: tRNA-Leu [K14228]
  Mrub_R0043: tRNA-Leu [K14228]
  Mrub_R0038: tRNA-Leu [K14228]
  Mrub_R0013: tRNA-Lys [K14229]
  Mrub_R0035: tRNA-Lys [K14229]
  Mrub_R0037: tRNA-Met [K14230]
  Mrub_R0007: tRNA-Met [K14230]
  Mrub_R0006: tRNA-Met [K14230]
  Mrub_R0036: tRNA-Met [K14230]
  Mrub_R0017: tRNA-Phe [K14231]
  Mrub_R0034: tRNA-Pro [K14232]
  Mrub_R0031: tRNA-Pro [K14232]
  Mrub_R0008: tRNA-Pro [K14232]
  Mrub_R0023: tRNA-Ser [K14233]
  Mrub_R0055: tRNA-Ser [K14233]
  Mrub_R0054: tRNA-Ser [K14233]
  Mrub_R0041: tRNA-Ser [K14233]
  Mrub_R0029: tRNA-Thr [K14234]
  Mrub_R0024: tRNA-Thr [K14234]
  Mrub_R0026: tRNA-Thr [K14234]
  Mrub_R0016: tRNA-Trp [K14235]
  Mrub_R0028: tRNA-Tyr [K14236]
  Mrub_R0050: tRNA-Val [K14237]
  Mrub_R0015: tRNA-Val [K14237]
  Mrub_R0010: tRNA-Val [K14237]

[Compounds on the reference map, across all species]
L-Glutamate; Glycine; L-Alanine; L-Lysine; L-Aspartate; L-Arginine; L-Glutamine; L-Serine; L-Methionine; L-Tryptophan; L-Phenylalanine; L-Tyrosine; L-Cysteine; Tetrahydrofolate; L-Leucine; L-Histidine; L-Proline; L-Asparagine; L-Valine; L-Threonine; 10-Formyltetrahydrofolate; L-Isoleucine; L-Alanyl-tRNA; O-Phospho-L-serine; L-Lysyl-tRNA; L-Leucyl-tRNA; L-Arginyl-tRNA(Arg); Glutaminyl-tRNA; Glycyl-tRNA(Gly); L-Methionyl-tRNA; L-Seryl-tRNA(Ser); L-Valyl-tRNA(Val); L-Prolyl-tRNA(Pro); L-Tyrosyl-tRNA(Tyr); L-Aspartyl-tRNA(Asp); L-Glutamyl-tRNA(Glu); L-Histidyl-tRNA(His); L-Threonyl-tRNA(Thr); L-Cysteinyl-tRNA(Cys); L-Isoleucyl-tRNA(Ile); N-Formylmethionyl-tRNA; L-Asparaginyl-tRNA(Asn); L-Phenylalanyl-tRNA(Phe); L-Tryptophanyl-tRNA(Trp); L-Glutamyl-tRNA(Gln); L-Aspartyl-tRNA(Asn); L-Seryl-tRNA(Sec); L-Selenocysteinyl-tRNA(Sec); L-Pyrrolysine; O-Phosphoseryl-tRNA(Sec); O-Phosphoseryl-tRNA(Cys); L-Pyrrolysyl-tRNA(Pyl)

The pathway described above: Aminoacyl-tRNA biosynthesis - Meiothermus ruber DSM 1279
KEGG pathway mrb00970
Class: Genetic Information Processing > Translation
